Fanconi anemia pathway - Lutzomyia longipalpis
KEGG pathway lll03460
Organism: Lutzomyia longipalpis (Eukaryotes > Animals > Insects > Diptera)
Derived from the reference map by orthology, which does not show that the pathway is active here.
Only part of this genome's gene assignments is listed here.
Class: Genetic Information Processing > Replication and repair

## Interactions and regulation (reference wiring, genes placed by orthology)
  129787668 [ATR] phosphorylates FANCI.
  The complex of Usp1 + 129793580 [WDR48] inhibits Fancl.
  Fancl ubiquitinates FANCI and Fancd2.
  The complex of Blm + 129795429 [RMI1] binds RpA-70/RPA2/129788799 [RPA3].

## Genes
  DNApol-zeta (129787500): DNA polymerase zeta [K02350; EC 2.7.7.7]
  DNApol-eta (129787393): DNA polymerase eta [K03509; EC 2.7.7.7]
  PolI (129786986): DNA polymerase iota [K03510; EC 2.7.7.7]
  Rev1 (129793090): DNA repair protein REV1 [K03515; EC 2.7.7.-]
  spn-A (129787050): DNA repair protein RAD51 [K04482]
  129787668: serine/threonine-protein kinase ATR [K06640; EC 2.7.11.1]
  RpA-70 (129793630): replication factor A1 [K07466]
  Mlh1 (129797508): DNA mismatch repair protein MLH1 [K08734]
  mus81 (129787587): crossover junction endonuclease MUS81 [K08991; EC 3.1.22.-]
  Fancl (129788001): E3 ubiquitin-protein ligase FANCL [K10606; EC 2.3.2.27]
  RPA2 (129797113): replication factor A2 [K10739]
  129788799: replication factor A3 [K10740]
  mei-9 (129796054): DNA excision repair protein ERCC-4 [K10848; EC 3.1.-.-]
  Ercc1 (129789448): DNA excision repair protein ERCC-1 [K10849]
  Pms2 (129791572): DNA mismatch repair protein PMS2 [K10858]
  129790575: RAD51-like protein 2 [K10870]
  Fancd2 (129786403): fanconi anemia group D2 protein [K10891]
  FANCI (129797149): fanconi anemia group I protein [K10895]
  Blm (129796974): bloom syndrome protein [K10901; EC 5.6.2.4]
  129795429: RecQ-mediated genome instability protein 1 [K10990]
  Usp1 (129797101): ubiquitin carboxyl-terminal hydrolase 1 [K11832; EC 3.4.19.12]
  slx1 (129786144): structure-specific endonuclease subunit SLX1 [K15078; EC 3.6.1.-]
  129793580: WD repeat-containing protein 48 [K15361]
